FMN biosynthesis in Sphingobacterium olei

Class: Cofactor biosynthesis. Proteins placed by automatic annotation (unreviewed entries).

Sub-pathway: FMN from riboflavin (ATP route)
Step 1 of 1: riboflavin kinase (EC 2.7.1.26); FAD synthase (EC 2.7.7.2). Genes: FAZ15_02320 (A0A4U0P6Q7)
  riboflavin + ATP = FMN + ADP + H(+) [RHEA:14357]
  FMN + ATP + H(+) = FAD + diphosphate [RHEA:17237]
